EMBL GEMs Thalassospira mesophila JCM 18969: Anaplerotic Reactions
Organism: Thalassospira mesophila JCM 18969
5 reactions and 7 genes.
The model file names no subsystems; reactions are grouped by the subsystem or pathway that their identifiers have in BiGG, VMH, KEGG or MetaCyc, so a group may be only a fragment of its pathway.

reaction | equation | compartment | EC | gene rule | PMID
Malate synthase | Acetyl-CoA + Glyoxylate + H2O -> Coenzyme A + H+ + L-Malate | cytosol | 2.3.3.9 | WP_085579933.1 | -
Malic enzyme (NADP) | L-Malate + Nicotinamide adenine dinucleotide phosphate -> CO2 + Nicotinamide adenine dinucleotide phosphate - reduced + Pyruvate | cytosol | 1.1.1.40 | WP_085578575.1 or WP_085580429.1 | -
Inorganic diphosphatase | H2O + Diphosphate -> H+ + 2 Phosphate | cytosol | 3.6.1.1 | WP_085578588.1 or WP_085582951.1 or WP_085585561.1 | -
Inorganic triphosphatase | H2O + Inorganic triphosphate -> H+ + Phosphate + Diphosphate | cytosol | 3.6.1.25 | WP_085582951.1 or WP_085585561.1 | -
Phosphoenolpyruvate carboxykinase | ATP + Oxaloacetate -> ADP + CO2 + Phosphoenolpyruvate | cytosol | 4.1.1.49 | WP_085584536.1 | -